# Methane metabolism - Sutcliffiella horikoshii
KEGG pathway bhk00680
Organism: Sutcliffiella horikoshii (Prokaryotes > Bacteria > Bacilli > Sutcliffiella)
Genes are placed on KEGG's reference pathway by orthology. The organism may not use every step.
Class: Metabolism > Energy metabolism

Methane is metabolized principally by methanotrophs and methanogens in the global carbon cycle. Methanotrophs consume methane as the only source of carbon, while methanogens produce methane as a metabolic byproduct. Methylotrophs, which are microorganisms that can obtain energy for growth by oxidizing one-carbon compounds, such as methanol and methane, are situated between methanotrophs and methanogens. Methanogens can obtain energy for growth by converting a limited number of substrates to methane under anaerobic conditions. Three types of methanogenic pathways are known: CO2 to methane, methanol to methane, and acetate to methane. Methanogens use 2-mercaptoethanesulfonate (CoM; coenzyme M) as the terminal methyl carrier in methanogenesis and have four enzymes for CoM biosynthesis. Coenzyme B-Coenzyme M heterodisulfide reductase (Hdr), requiring for the final reaction steps of methanogenic pathway, is divided into two types: cytoplasmic HdrABC in most methanogens and membrane-bound HdrED in Methanosarcina species. In methanotrophs and methyltrophs methane is oxidized to form formaldehyde, which is at the diverging point for further oxidation to CO2 for energy source and assimilation for biosynthesis. There are three pathways that convert formaldehyde to C2 or C3 compounds: serine pathway, ribulose monophosphate pathway, and xylulose monophosphate pathway. The first two pathways are found in prokaryotes and the third is found in yeast. As a special case of methylotrophs, various amines can be used as carbon sources in trimethylamine metabolism.

Formaldehyde assimilation, ribulose monophosphate pathway (module M00345, complete in this genome)
1) D-Ribulose 5-phosphate + Formaldehyde <=> D-arabino-Hex-3-ulose 6-phosphate (R05338, EC 4.1.2.43). Catalysed by 3-hexulose-6-phosphate synthase: B4U37_02010.
2) D-arabino-Hex-3-ulose 6-phosphate <=> D-Fructose 6-phosphate (R05339, EC 5.3.1.27). Catalysed by 6-phospho-3-hexuloisomerase: B4U37_02005.
3) D-Fructose 6-phosphate => D-Fructose 1,6-bisphosphate. ATP + D-Fructose 6-phosphate <=> ADP + D-Fructose 1,6-bisphosphate (R00756, EC 2.7.1.11). Catalysed by 6-phosphofructokinase 1: B4U37_15095, B4U37_16745.
4) D-Fructose 1,6-bisphosphate <=> D-Glyceraldehyde 3-phosphate. D-Fructose 1,6-bisphosphate <=> Glycerone phosphate + D-Glyceraldehyde 3-phosphate (R01068, EC 4.1.2.13). Catalysed by fructose-bisphosphate aldolase, class II: B4U37_20515.

Serine biosynthesis, glycerate-3P => serine (module M00020, partly present)
1) 3-Phospho-D-glycerate => 3-Phosphonooxypyruvate. 3-Phospho-D-glycerate + NAD+ <=> 3-Phosphonooxypyruvate + NADH + H+ (R01513, EC 1.1.1.95). Catalysed by D-3-phosphoglycerate dehydrogenase / 2-oxoglutarate reductase: B4U37_13010.
2) 3-Phosphonooxypyruvate => O-Phospho-L-serine. O-Phospho-L-serine + 2-Oxoglutarate <=> 3-Phosphonooxypyruvate + L-Glutamate (R04173, EC 2.6.1.52). Catalysed by phosphoserine aminotransferase: B4U37_06420.
3) O-Phospho-L-serine => L-Serine. Reaction R00582. No gene is listed for this step.

Further reactions
* Glycine => L-Serine. 5,10-Methylenetetrahydrofolate + Glycine + H2O <=> Tetrahydrofolate + L-Serine (R00945, EC 2.1.2.1). Catalysed by glycine hydroxymethyltransferase: B4U37_20415.
* 2-Phospho-D-glycerate <=> Phosphoenolpyruvate. 2-Phospho-D-glycerate <=> Phosphoenolpyruvate + H2O (R00658, EC 4.2.1.11). Catalysed by enolase 1/2/3: B4U37_18860.
* Oxaloacetate => (S)-Malate. (S)-Malate + NAD+ <=> Oxaloacetate + NADH + H+ (R00342, EC 1.1.1.37). Catalysed by malate dehydrogenase: B4U37_16605.
* Acetate <=> Acetyl phosphate. ATP + Acetate <=> ADP + Acetyl phosphate (R00315, EC 2.7.2.1). Catalysed by acetate kinase: B4U37_16845.
* Acetyl phosphate <=> Acetyl-CoA. Acetyl-CoA + Orthophosphate <=> CoA + Acetyl phosphate (R00230, EC 2.3.1.8). Catalysed by phosphate acetyltransferase: B4U37_20665.
* Acetate <=> Acetyl-CoA. ATP + Acetate + CoA <=> AMP + Diphosphate + Acetyl-CoA (R00235, EC 6.2.1.1). Catalysed by acetyl-CoA synthetase: B4U37_16890, B4U37_16985.
* (2R)-3-Sulfolactate => 3-Sulfopyruvate. (2R)-3-Sulfolactate + NAD+ <=> 3-Sulfopyruvate + NADH + H+ (R07136, EC 1.1.1.37). Catalysed by malate dehydrogenase: B4U37_16605.
* D-Fructose 1,6-bisphosphate => D-Fructose 6-phosphate. D-Fructose 1,6-bisphosphate + H2O <=> D-Fructose 6-phosphate + Orthophosphate (R00762, EC 3.1.3.11). Catalysed by fructose-1,6-bisphosphatase II: B4U37_20500.
* L-Serine => 5,10-Methylenetetrahydromethanopterin. L-Serine + 5,6,7,8-Tetrahydromethanopterin <=> 5,10-Methylenetetrahydromethanopterin + Glycine + H2O (R09099, EC 2.1.2.1). Catalysed by glycine hydroxymethyltransferase: B4U37_20415.
* 2-Phospho-D-glycerate <=> 3-Phospho-D-glycerate (R01518, EC 5.4.2.11, 5.4.2.12). Catalysed by 2,3-bisphosphoglycerate-dependent phosphoglycerate mutase: B4U37_02880, B4U37_04820, B4U37_18070; 2,3-bisphosphoglycerate-independent phosphoglycerate mutase: B4U37_18865; 2,3-bisphosphoglycerate-dependent phosphoglycerate mutase: B4U37_10775.
* Coenzyme F420 => Coenzyme F420-3. ATP + Coenzyme F420 + L-Glutamate <=> ADP + Coenzyme F420-3 + Orthophosphate (R09401, EC 6.3.2.32). Catalysed by gamma-F420-2:alpha-L-glutamate ligase: B4U37_16110.
* S-(Hydroxymethyl)glutathione => S-Formylglutathione. S-(Hydroxymethyl)glutathione + NAD+ <=> S-Formylglutathione + NADH + H+ (R06983, EC 1.1.1.284). Catalysed by S-(hydroxymethyl)glutathione dehydrogenase / alcohol dehydrogenase: B4U37_03370.

Modules complete in this genome
* Formaldehyde assimilation, ribulose monophosphate pathway (M00345)
